methyl ketone biosynthesis (engineered) in Desmarestia herbacea
Subsystem of 16bestgem Desmarestia herbacea MALE, a genome-scale metabolic model of Desmarestia herbacea. It holds 3 reactions and 24 genes.

reaction | equation | compartment | EC | gene rule | PMID
RXN-11026: acyl-CoA oxidase (octadecanoyl-CoA), peroxisomal | a 2,3,4-saturated fatty acyl CoA + dioxygen => a (2E)-2-enoyl-CoA + hydrogen peroxide | cytosol | - | (D_herbacea_M_contig372_9582_1) or (D_herbacea_M_contig245_6595_1) or (D_herbacea_M_contig217_5747_1) or (D_herbacea_M_contig74_14523_1 and D_herbacea_M_contig628_13571_1 and D_herbacea_M_contig49_11644_1) | -
ENOYL-COA-HYDRAT-RXN: (3S)-3-hydroxyacyl-CoA hydro-lyase | a (2E)-2-enoyl-CoA + H2O => a 2,3,4-saturated (3S)-3-hydroxyacyl-CoA | cytosol | - | (D_herbacea_M_contig14_2348_1) or (D_herbacea_M_contig51_12109_1) or (D_herbacea_M_contig16_3396_1) or (D_herbacea_M_contig56_12732_1) or (D_herbacea_M_contig326_8747_1) or (D_herbacea_M_contig89_15574_1) or (D_herbacea_M_contig133_2113_1) or (D_herbacea_M_contig17_3790_1) or (D_herbacea_M_contig153_3052_1) or (D_herbacea_M_contig268_7251_1) or (D_herbacea_M_contig27_7319_1) or (D_herbacea_M_contig14_2348_1 and D_herbacea_M_contig89_15574_1) | -
OHACYL-COA-DEHYDROG-RXN: 3-hydroxyacyl-CoA dehydrogenase | a 2,3,4-saturated (3S)-3-hydroxyacyl-CoA + NAD+ => a 2,3,4-saturated 3-oxoacyl-CoA + NADH + H+ | cytosol | - | (D_herbacea_M_contig51_12109_1) or (D_herbacea_M_contig116_1306_1) or (D_herbacea_M_contig56_12732_1) or (D_herbacea_M_contig72_14438_1) or (D_herbacea_M_contig133_2113_1) or (D_herbacea_M_contig153_3052_1) or (D_herbacea_M_contig67_13925_1) or (D_herbacea_M_contig634_13645_1 and D_herbacea_M_contig96_16068_1) or (D_herbacea_M_contig6_13332_1) or (D_herbacea_M_contig171_3912_1) | -

Genes: D_herbacea_M_contig14_2348_1, D_herbacea_M_contig51_12109_1, D_herbacea_M_contig16_3396_1, D_herbacea_M_contig56_12732_1, D_herbacea_M_contig326_8747_1, D_herbacea_M_contig89_15574_1, D_herbacea_M_contig133_2113_1, D_herbacea_M_contig17_3790_1, D_herbacea_M_contig153_3052_1, D_herbacea_M_contig268_7251_1, D_herbacea_M_contig27_7319_1, D_herbacea_M_contig116_1306_1, D_herbacea_M_contig72_14438_1, D_herbacea_M_contig67_13925_1, D_herbacea_M_contig634_13645_1, D_herbacea_M_contig96_16068_1, D_herbacea_M_contig6_13332_1, D_herbacea_M_contig171_3912_1, D_herbacea_M_contig372_9582_1, D_herbacea_M_contig245_6595_1, D_herbacea_M_contig217_5747_1, D_herbacea_M_contig74_14523_1, D_herbacea_M_contig628_13571_1, D_herbacea_M_contig49_11644_1